Intrinsic Pathway for Apoptosis

Organism: Sus scrofa
Source: Reactome R-SSC-109606; GO: intrinsic apoptotic signaling pathway (GO:0097193)

Inferred computationally, by protein orthology, from the curated human pathway; names of forms and residue numbers follow that pathway's proteins.

Parent pathway: Apoptosis
Contains the pathways:
- Activation of BH3-only proteins
- Activation of BID and translocation to mitochondria
- Activation, translocation and oligomerization of BAX
- BH3-only proteins associate with and inactivate anti-apoptotic BCL-2 members
- Activation and oligomerization of BAK protein
- Apoptotic factor-mediated response

Evidence (PubMed): 15077149, 14561771, 12042762, 14634621, 11711427

Members (sub-pathways included) (45): A0A286ZQJ2, A0A4X1TZ73, A0A5K1TZD3, A0A8W4FDZ8, A0A8W4FGL8, APIP, AVEN, BAD, BAK1, BAX, BCL2, BCL2L1, BCL2L11, BID, BMF, CASP3, CASP7, CASP8, CASP9, CYCS, DIABLO, DYNLL1, DYNLL2, F1RHI4, GSDMD, GSDME, GZMB, I3LCB9, LOC100519295, LOC100522842, LOC100621347, MAPK1, MAPK3, MAPK8, NMT1, PMAIP1, PPP3CC, PPP3R1, SEPTIN4, SFN, XIAP, YWHAB, YWHAE, YWHAG, YWHAH